Organism: Medicago truncatula
Source: MapMan bin assignment (PLAZA 5.0)

Genes assigned to this bin (2):
- Medtr2g015390
- Medtr4g087895

MapMan bin: Coenzyme metabolism > chlorophyll metabolism > chlorophyll biosynthesis > magnesium-chelatase complex > component CHLI
Identifier: 7.13.1.1.3
Parent bin: Coenzyme metabolism > chlorophyll metabolism > chlorophyll biosynthesis > magnesium-chelatase complex
